One subsystem of Path2Models BMID000000141679, a genome-scale metabolic model of Rickettsia massiliae (strain Mtu5): 2 reactions and 1 gene.
The model assigns no subsystems; reactions are grouped by the KEGG pathway of their KEGG reaction, so a group may be only a fragment of its pathway. Arrows are two-way because the pipeline did not curate directions.

- 2-oxoglutarate + L-tyrosine zwitterion ⇌ 3-(4-hydroxyphenyl)pyruvate + L-glutamate in the intracellular. L-tyrosine:2-oxoglutarate aminotransferase (EC 2.6.1.1, 2.6.1.5, 2.6.1.57, 2.6.1.9), encoded by RMA_0127.
- H(+) + H2O + dioxygen + L-tyrosine zwitterion ⇌ H(+) + NH4(+) + 3-(4-hydroxyphenyl)pyruvate + hydrogen peroxide in the intracellular. L-Tyrosine:oxygen oxidoreductase (deaminating) (EC 1.4.3.2), encoded by RMA_0127.

Subsystem: Isoquinoline alkaloid biosynthesis